Organism: Fragaria vesca
Source: MapMan bin assignment (PLAZA 5.0)

Genes assigned to this bin (2):
- FvH4_3g00290
- FvH4_6g40560

MapMan bin: Secondary metabolism > terpenoids > mevalonate pathway > acetyl-CoA C-acyltransferase
Identifier: 9.1.1.1
Parent bin: Secondary metabolism > terpenoids > mevalonate pathway
